A KEGG organism pathway
Organism: Pseudomonas cannabina pv. alisalensis (Prokaryotes > Bacteria > other Gammaproteobacteria > Pseudomonas)
Derived from the reference map by orthology, which does not show that the pathway is active here.

Reaction sequence 1 (genes listed for only part of it):
1) Palmitoyl-CoA => trans-Hexadec-2-enoyl-CoA. Palmitoyl-CoA + FAD <=> trans-Hexadec-2-enoyl-CoA + FADH2 (R01279, EC 1.3.8.7, 1.3.99.-). Catalysed by acyl-CoA dehydrogenase: JGS08_13860; acyl-CoA dehydrogenase: JGS08_08865.
2) trans-Hexadec-2-enoyl-CoA <=> (S)-3-Hydroxyhexadecanoyl-CoA. (S)-3-Hydroxyhexadecanoyl-CoA <=> trans-Hexadec-2-enoyl-CoA + H2O (R04738, EC 4.2.1.17). Catalysed by enoyl-CoA hydratase: JGS08_11875; 3-hydroxyacyl-CoA dehydrogenase / enoyl-CoA hydratase / 3-hydroxybutyryl-CoA epimerase / enoyl-CoA isomerase: fadB (JGS08_10450).
3) (S)-3-Hydroxyhexadecanoyl-CoA <=> 3-Oxopalmitoyl-CoA. (S)-3-Hydroxyhexadecanoyl-CoA + NAD+ <=> 3-Oxopalmitoyl-CoA + NADH + H+ (R04737, EC 1.1.1.35). Catalysed by 3-hydroxyacyl-CoA dehydrogenase / enoyl-CoA hydratase / 3-hydroxybutyryl-CoA epimerase / enoyl-CoA isomerase: fadB.
4) 3-Oxopalmitoyl-CoA <=> Tetradecanoyl-CoA + Acetyl-CoA. Tetradecanoyl-CoA + Acetyl-CoA <=> CoA + 3-Oxopalmitoyl-CoA (R03991, EC 2.3.1.16). Catalysed by acetyl-CoA acyltransferase: fadA (JGS08_10455).
5) Tetradecanoyl-CoA => trans-Tetradec-2-enoyl-CoA. Tetradecanoyl-CoA + FAD <=> trans-Tetradec-2-enoyl-CoA + FADH2 (R03990, EC 1.3.8.7, 1.3.99.-). Catalysed by acyl-CoA dehydrogenase: JGS08_13860; acyl-CoA dehydrogenase: JGS08_08865.
6) trans-Tetradec-2-enoyl-CoA <=> (S)-3-Hydroxytetradecanoyl-CoA. (S)-3-Hydroxytetradecanoyl-CoA <=> trans-Tetradec-2-enoyl-CoA + H2O (R04740, EC 4.2.1.17). Catalysed by enoyl-CoA hydratase: JGS08_11875; 3-hydroxyacyl-CoA dehydrogenase / enoyl-CoA hydratase / 3-hydroxybutyryl-CoA epimerase / enoyl-CoA isomerase: fadB.
7) (S)-3-Hydroxytetradecanoyl-CoA <=> 3-Oxotetradecanoyl-CoA. (S)-3-Hydroxytetradecanoyl-CoA + NAD+ <=> 3-Oxotetradecanoyl-CoA + NADH (R04739, EC 1.1.1.35). Catalysed by 3-hydroxyacyl-CoA dehydrogenase / enoyl-CoA hydratase / 3-hydroxybutyryl-CoA epimerase / enoyl-CoA isomerase: fadB.
8) 3-Oxotetradecanoyl-CoA <=> Lauroyl-CoA + Acetyl-CoA. Lauroyl-CoA + Acetyl-CoA <=> CoA + 3-Oxotetradecanoyl-CoA (R03858, EC 2.3.1.16). Catalysed by acetyl-CoA acyltransferase: fadA.
9) Lauroyl-CoA => 2-trans-Dodecenoyl-CoA. Lauroyl-CoA + FAD <=> 2-trans-Dodecenoyl-CoA + FADH2 (R03857, EC 1.3.8.7, 1.3.99.-). Catalysed by acyl-CoA dehydrogenase: JGS08_13860; acyl-CoA dehydrogenase: JGS08_08865.
10) 2-trans-Dodecenoyl-CoA <=> (S)-3-Hydroxydodecanoyl-CoA. (S)-3-Hydroxydodecanoyl-CoA <=> 2-trans-Dodecenoyl-CoA + H2O (R04170, EC 4.2.1.17). Catalysed by enoyl-CoA hydratase: JGS08_11875; 3-hydroxyacyl-CoA dehydrogenase / enoyl-CoA hydratase / 3-hydroxybutyryl-CoA epimerase / enoyl-CoA isomerase: fadB.
11) (S)-3-Hydroxydodecanoyl-CoA <=> 3-Oxododecanoyl-CoA. (S)-3-Hydroxydodecanoyl-CoA + NAD+ <=> 3-Oxododecanoyl-CoA + NADH + H+ (R04741, EC 1.1.1.35). Catalysed by 3-hydroxyacyl-CoA dehydrogenase / enoyl-CoA hydratase / 3-hydroxybutyryl-CoA epimerase / enoyl-CoA isomerase: fadB.
12) 3-Oxododecanoyl-CoA <=> Decanoyl-CoA + Acetyl-CoA. Decanoyl-CoA + Acetyl-CoA <=> CoA + 3-Oxododecanoyl-CoA (R04742, EC 2.3.1.16). Catalysed by acetyl-CoA acyltransferase: fadA.
13) Decanoyl-CoA => trans-Dec-2-enoyl-CoA. Decanoyl-CoA + FAD <=> trans-Dec-2-enoyl-CoA + FADH2 (R04754, EC 1.3.8.7, 1.3.99.-). Catalysed by acyl-CoA dehydrogenase: JGS08_13860; acyl-CoA dehydrogenase: JGS08_08865.
14) trans-Dec-2-enoyl-CoA <=> (S)-Hydroxydecanoyl-CoA. (S)-Hydroxydecanoyl-CoA <=> trans-Dec-2-enoyl-CoA + H2O (R04744, EC 4.2.1.17). Catalysed by enoyl-CoA hydratase: JGS08_11875; 3-hydroxyacyl-CoA dehydrogenase / enoyl-CoA hydratase / 3-hydroxybutyryl-CoA epimerase / enoyl-CoA isomerase: fadB.
15) (S)-Hydroxydecanoyl-CoA <=> 3-Oxodecanoyl-CoA. Reaction R04743. No gene is listed for this step.
16) 3-Oxodecanoyl-CoA <=> Octanoyl-CoA + Acetyl-CoA. Octanoyl-CoA + Acetyl-CoA <=> CoA + 3-Oxodecanoyl-CoA (R03778, EC 2.3.1.16). Catalysed by acetyl-CoA acyltransferase: fadA.
17) Octanoyl-CoA => trans-Oct-2-enoyl-CoA. Octanoyl-CoA + FAD <=> trans-Oct-2-enoyl-CoA + FADH2 (R03777, EC 1.3.8.7, 1.3.99.-). Catalysed by acyl-CoA dehydrogenase: JGS08_13860; acyl-CoA dehydrogenase: JGS08_08865.
18) trans-Oct-2-enoyl-CoA <=> (S)-3-Hydroxyoctanoyl-CoA. (S)-3-Hydroxyoctanoyl-CoA <=> trans-Oct-2-enoyl-CoA + H2O (R04746, EC 4.2.1.17). Catalysed by enoyl-CoA hydratase: JGS08_11875; 3-hydroxyacyl-CoA dehydrogenase / enoyl-CoA hydratase / 3-hydroxybutyryl-CoA epimerase / enoyl-CoA isomerase: fadB.
19) (S)-3-Hydroxyoctanoyl-CoA <=> 3-Oxooctanoyl-CoA. (S)-3-Hydroxyoctanoyl-CoA + NAD+ <=> 3-Oxooctanoyl-CoA + NADH + H+ (R04745, EC 1.1.1.35). Catalysed by 3-hydroxyacyl-CoA dehydrogenase / enoyl-CoA hydratase / 3-hydroxybutyryl-CoA epimerase / enoyl-CoA isomerase: fadB.
20) 3-Oxooctanoyl-CoA <=> Hexanoyl-CoA + Acetyl-CoA. Hexanoyl-CoA + Acetyl-CoA <=> CoA + 3-Oxooctanoyl-CoA (R04747, EC 2.3.1.16). Catalysed by acetyl-CoA acyltransferase: fadA.
21) Hexanoyl-CoA => trans-Hex-2-enoyl-CoA. Hexanoyl-CoA + FAD <=> trans-Hex-2-enoyl-CoA + FADH2 (R04751, EC 1.3.8.7, 1.3.99.-). Catalysed by acyl-CoA dehydrogenase: JGS08_13860; acyl-CoA dehydrogenase: JGS08_08865.
22) trans-Hex-2-enoyl-CoA <=> (S)-Hydroxyhexanoyl-CoA. (S)-Hydroxyhexanoyl-CoA <=> trans-Hex-2-enoyl-CoA + H2O (R04749, EC 4.2.1.17). Catalysed by enoyl-CoA hydratase: JGS08_11875; 3-hydroxyacyl-CoA dehydrogenase / enoyl-CoA hydratase / 3-hydroxybutyryl-CoA epimerase / enoyl-CoA isomerase: fadB.
23) (S)-Hydroxyhexanoyl-CoA <=> 3-Oxohexanoyl-CoA. (S)-Hydroxyhexanoyl-CoA + NAD+ <=> 3-Oxohexanoyl-CoA + NADH + H+ (R04748, EC 1.1.1.35). Catalysed by 3-hydroxyacyl-CoA dehydrogenase / enoyl-CoA hydratase / 3-hydroxybutyryl-CoA epimerase / enoyl-CoA isomerase: fadB.
24) 3-Oxohexanoyl-CoA <=> Butanoyl-CoA + Acetyl-CoA. Acetyl-CoA + Butanoyl-CoA <=> CoA + 3-Oxohexanoyl-CoA (R01177, EC 2.3.1.16, 2.3.1.9). Catalysed by acetyl-CoA C-acetyltransferase: JGS08_04380, JGS08_11870, JGS08_22690; acetyl-CoA acyltransferase: fadA.
25) Butanoyl-CoA => Crotonoyl-CoA. Butanoyl-CoA + FAD <=> FADH2 + Crotonoyl-CoA (R01175, EC 1.3.8.7, 1.3.99.-). Catalysed by acyl-CoA dehydrogenase: JGS08_13860; acyl-CoA dehydrogenase: JGS08_08865.
26) Crotonoyl-CoA <=> (S)-3-Hydroxybutanoyl-CoA. (S)-3-Hydroxybutanoyl-CoA <=> Crotonoyl-CoA + H2O (R03026, EC 4.2.1.17). Catalysed by enoyl-CoA hydratase: JGS08_11875; 3-hydroxyacyl-CoA dehydrogenase / enoyl-CoA hydratase / 3-hydroxybutyryl-CoA epimerase / enoyl-CoA isomerase: fadB.
27) (S)-3-Hydroxybutanoyl-CoA <=> Acetoacetyl-CoA. (S)-3-Hydroxybutanoyl-CoA + NAD+ <=> Acetoacetyl-CoA + NADH + H+ (R01975, EC 1.1.1.35). Catalysed by 3-hydroxyacyl-CoA dehydrogenase / enoyl-CoA hydratase / 3-hydroxybutyryl-CoA epimerase / enoyl-CoA isomerase: fadB.
28) Acetoacetyl-CoA <=> Acetyl-CoA. 2 Acetyl-CoA <=> CoA + Acetoacetyl-CoA (R00238, EC 2.3.1.16, 2.3.1.9). Catalysed by acetyl-CoA C-acetyltransferase: JGS08_04380, JGS08_11870, JGS08_22690; acetyl-CoA acyltransferase: fadA.

Further reactions:
Hexadecanoic acid <=> Palmitoyl-CoA. ATP + Hexadecanoic acid + CoA <=> AMP + Palmitoyl-CoA + Diphosphate (R01280, EC 6.2.1.3). Catalysed by long-chain-fatty-acid---CoA ligase: JGS08_19775, JGS08_19780.
(S)-3-Hydroxybutanoyl-CoA <=> (R)-3-Hydroxybutanoyl-CoA (R03276, EC 5.1.2.3). Catalysed by 3-hydroxyacyl-CoA dehydrogenase / enoyl-CoA hydratase / 3-hydroxybutyryl-CoA epimerase / enoyl-CoA isomerase: fadB.
Glutaryl-CoA => Crotonoyl-CoA. Glutaryl-CoA + FAD <=> FADH2 + Crotonoyl-CoA + CO2 (R02487, EC 1.3.8.6). Catalysed by glutaryl-CoA dehydrogenase: JGS08_26100.
cis,cis-3,6-Dodecadienoyl-CoA <=> trans,cis-Lauro-2,6-dienoyl-CoA (R04756, EC 5.3.3.8). Catalysed by 3-hydroxyacyl-CoA dehydrogenase / enoyl-CoA hydratase / 3-hydroxybutyryl-CoA epimerase / enoyl-CoA isomerase: fadB.
Primary alcohol <=> Aldehyde. Primary alcohol + NAD+ <=> Aldehyde + NADH + H+ (R00623, EC 1.1.1.1). Catalysed by S-(hydroxymethyl)glutathione dehydrogenase / alcohol dehydrogenase: JGS08_07745; alcohol dehydrogenase: yiaY (JGS08_20915).
Aldehyde <=> Fatty acid. Aldehyde + NAD+ + H2O <=> Fatty acid + NADH + H+ (R00631, EC 1.2.1.3). Catalysed by aldehyde dehydrogenase (NAD+): JGS08_09875, JGS08_18355.
Oxidized rubredoxin => Reduced rubredoxin. 2 Reduced rubredoxin + NAD+ + H+ <=> 2 Oxidized rubredoxin + NADH (R02000, EC 1.18.1.1). Catalysed by rubredoxin---NAD+ reductase: JGS08_26175.

The pathway described above: Fatty acid degradation - Pseudomonas cannabina pv. alisalensis
KEGG pathway pcab00071
Class: Metabolism > Lipid metabolism

Modules complete in this genome:
beta-Oxidation, acyl-CoA synthesis (M00086)
beta-Oxidation (M00087)
